Aminoacyl-tRNA biosynthesis - Lotus japonicus
KEGG pathway lja00970
Organism: Lotus japonicus (Eukaryotes > Plants > Eudicots > Pea family)
Derived from the reference map by orthology, which does not show that the pathway is active here.
Class: Genetic Information Processing > Translation

Reactions
- L-Tyrosine => L-Tyrosyl-tRNA(Tyr). ATP + L-Tyrosine + tRNA(Tyr) <=> AMP + Diphosphate + L-Tyrosyl-tRNA(Tyr) (R02918, EC 6.1.1.1). Catalysed by tyrosyl-tRNA synthetase: Lj5g3v0614400.1, Lj0g3v0203509.1, Lj3g3v0461420.1, Lj3g3v0461620.1, Lj5g3v0921280.1, Lj5g3v0921280.2.
- L-Alanine => L-Alanyl-tRNA. ATP + L-Alanine + tRNA(Ala) <=> AMP + Diphosphate + L-Alanyl-tRNA (R03038, EC 6.1.1.7). Catalysed by alanyl-tRNA synthetase: Lj1g3v3330180.1, Lj1g3v3330180.2, Lj1g3v3330180.4.
- L-Arginine => L-Arginyl-tRNA(Arg). ATP + L-Arginine + tRNA(Arg) <=> AMP + Diphosphate + L-Arginyl-tRNA(Arg) (R03646, EC 6.1.1.19). Catalysed by arginyl-tRNA synthetase: Lj2g3v0878950.1, Lj2g3v0879000.1, Lj2g3v0879000.2, Lj2g3v0879000.3.
- L-Asparagine => L-Asparaginyl-tRNA(Asn). ATP + L-Asparagine + tRNA(Asn) <=> AMP + Diphosphate + L-Asparaginyl-tRNA(Asn) (R03648, EC 6.1.1.22). Catalysed by asparaginyl-tRNA synthetase: Lj4g3v1259110.1, Lj4g3v1259110.2, Lj3g3v2656760.1, Lj4g3v3020560.1, Lj0g3v0296079.1, Lj0g3v0296079.2, Lj0g3v0296079.3.
- L-Asparaginyl-tRNA(Asn) => L-Aspartyl-tRNA(Asn). L-Asparaginyl-tRNA(Asn) + L-Glutamate + Orthophosphate + ADP <=> L-Aspartyl-tRNA(Asn) + L-Glutamine + ATP + H2O (R04212, EC 6.3.5.6). Catalysed by aspartyl-tRNA(Asn)/glutamyl-tRNA(Gln) amidotransferase subunit A: Lj6g3v0922040.1, Lj6g3v0925890.1; aspartyl-tRNA(Asn)/glutamyl-tRNA(Gln) amidotransferase subunit B: Lj4g3v3113260.2, Lj4g3v1335070.1; aspartyl-tRNA(Asn)/glutamyl-tRNA(Gln) amidotransferase subunit C: Lj5g3v1853110.1.
- L-Cysteine => L-Cysteinyl-tRNA(Cys). ATP + L-Cysteine + tRNA(Cys) <=> AMP + Diphosphate + L-Cysteinyl-tRNA(Cys) (R03650, EC 6.1.1.16). Catalysed by cysteinyl-tRNA synthetase: Lj1g3v1856380.1, Lj1g3v1856380.2, Lj1g3v1856380.3, Lj5g3v2182600.1, Lj5g3v2182600.2.
- L-Glutamine => Glutaminyl-tRNA. ATP + L-Glutamine + tRNA(Gln) <=> AMP + Diphosphate + Glutaminyl-tRNA (R03652, EC 6.1.1.18). Catalysed by glutaminyl-tRNA synthetase: Lj4g3v2120600.1.
- Glutaminyl-tRNA => L-Glutamyl-tRNA(Gln). Glutaminyl-tRNA + L-Glutamate + Orthophosphate + ADP <=> L-Glutamyl-tRNA(Gln) + L-Glutamine + ATP + H2O (R03905, EC 6.3.5.7). Catalysed by aspartyl-tRNA(Asn)/glutamyl-tRNA(Gln) amidotransferase subunit A: Lj6g3v0922040.1, Lj6g3v0925890.1; aspartyl-tRNA(Asn)/glutamyl-tRNA(Gln) amidotransferase subunit B: Lj4g3v3113260.2, Lj4g3v1335070.1; aspartyl-tRNA(Asn)/glutamyl-tRNA(Gln) amidotransferase subunit C: Lj5g3v1853110.1.
- Glycine => Glycyl-tRNA(Gly). ATP + Glycine + tRNA(Gly) <=> AMP + Diphosphate + Glycyl-tRNA(Gly) (R03654, EC 6.1.1.14). Catalysed by glycyl-tRNA synthetase: Lj1g3v3328940.1.
- L-Histidine => L-Histidyl-tRNA(His). ATP + L-Histidine + tRNA(His) <=> AMP + Diphosphate + L-Histidyl-tRNA(His) (R03655, EC 6.1.1.21). Catalysed by histidyl-tRNA synthetase: Lj1g3v4591200.1, Lj4g3v3112980.1, Lj5g3v0656970.1.
- L-Isoleucine => L-Isoleucyl-tRNA(Ile). ATP + L-Isoleucine + tRNA(Ile) <=> AMP + Diphosphate + L-Isoleucyl-tRNA(Ile) (R03656, EC 6.1.1.5). Catalysed by isoleucyl-tRNA synthetase: Lj6g3v1445620.1, Lj3g3v3599450.1.
- L-Leucine => L-Leucyl-tRNA. ATP + L-Leucine + tRNA(Leu) <=> AMP + Diphosphate + L-Leucyl-tRNA (R03657, EC 6.1.1.4). Catalysed by leucyl-tRNA synthetase: Lj3g3v3032100.1, Lj3g3v3032100.2, Lj3g3v3032100.3, Lj4g3v0134610.2, Lj4g3v0134610.3, Lj1g3v3137930.1, Lj6g3v0819090.1.
- L-Lysine => L-Lysyl-tRNA. ATP + L-Lysine + tRNA(Lys) <=> AMP + Diphosphate + L-Lysyl-tRNA (R03658, EC 6.1.1.6). Catalysed by lysyl-tRNA synthetase, class II: Lj0g3v0190569.1, Lj4g3v2120450.1, Lj2g3v0878960.1, Lj6g3v1358620.1.
- L-Methionine => L-Methionyl-tRNA. ATP + L-Methionine + tRNA(Met) <=> AMP + Diphosphate + L-Methionyl-tRNA (R03659, EC 6.1.1.10). Catalysed by methionyl-tRNA synthetase: Lj3g3v3627890.1.
- L-Methionyl-tRNA + 10-Formyltetrahydrofolate <=> Tetrahydrofolate + N-Formylmethionyl-tRNA (R03940, EC 2.1.2.9). Catalysed by methionyl-tRNA formyltransferase: Lj2g3v0917320.1.
- L-Phenylalanine => L-Phenylalanyl-tRNA(Phe). ATP + L-Phenylalanine + tRNA(Phe) <=> AMP + Diphosphate + L-Phenylalanyl-tRNA(Phe) (R03660, EC 6.1.1.20). Catalysed by phenylalanyl-tRNA synthetase alpha chain: Lj1g3v0054690.1, Lj0g3v0326999.1, Lj3g3v3348650.1, Lj3g3v3348650.2, Lj3g3v3348650.3; phenylalanyl-tRNA synthetase beta chain: Lj4g3v1748330.1, Lj4g3v1748330.2.
- L-Proline => L-Prolyl-tRNA(Pro). ATP + L-Proline + tRNA(Pro) <=> AMP + Diphosphate + L-Prolyl-tRNA(Pro) (R03661, EC 6.1.1.15). Catalysed by prolyl-tRNA synthetase: Lj2g3v1468010.1, Lj1g3v4830240.1, Lj0g3v0296119.1.
- L-Serine => L-Seryl-tRNA(Ser). ATP + L-Serine + tRNA(Ser) <=> AMP + Diphosphate + L-Seryl-tRNA(Ser) (R03662, EC 6.1.1.11). Catalysed by seryl-tRNA synthetase: Lj1g3v1514800.1, Lj1g3v1514800.2, Lj5g3v1494610.2, Lj5g3v1494610.3.
- L-Threonine => L-Threonyl-tRNA(Thr). ATP + L-Threonine + tRNA(Thr) <=> AMP + Diphosphate + L-Threonyl-tRNA(Thr) (R03663, EC 6.1.1.3). Catalysed by threonyl-tRNA synthetase: Lj0g3v0001799.1, Lj2g3v1378840.1, Lj2g3v1378840.2, Lj0g3v0318599.1, Lj0g3v0274769.1.
- L-Tryptophan => L-Tryptophanyl-tRNA(Trp). ATP + L-Tryptophan + tRNA(Trp) <=> AMP + Diphosphate + L-Tryptophanyl-tRNA(Trp) (R03664, EC 6.1.1.2). Catalysed by tryptophanyl-tRNA synthetase: Lj3g3v0592200.1, Lj0g3v0166889.1.
- L-Valine => L-Valyl-tRNA(Val). ATP + L-Valine + tRNA(Val) <=> AMP + Diphosphate + L-Valyl-tRNA(Val) (R03665, EC 6.1.1.9). Catalysed by valyl-tRNA synthetase: Lj5g3v2028360.1, Lj5g3v2028360.2, Lj5g3v2028360.3, Lj0g3v0063869.1.
- L-Aspartate => L-Aspartyl-tRNA(Asp). tRNA(Asp) + L-Aspartate + ATP <=> L-Aspartyl-tRNA(Asp) + Diphosphate + AMP (R05577, EC 6.1.1.12). Catalysed by aspartyl-tRNA synthetase: Lj4g3v3109640.1; aspartyl-tRNA synthetase: Lj5g3v0508080.1, Lj0g3v0358409.1, Lj2g3v3106130.1.
- L-Glutamate => L-Glutamyl-tRNA(Glu). tRNA(Glu) + L-Glutamate + ATP <=> L-Glutamyl-tRNA(Glu) + Diphosphate + AMP (R05578, EC 6.1.1.17). Catalysed by glutamyl-tRNA synthetase: Lj3g3v0642560.1, Lj5g3v1533470.1.
- L-Serine => L-Seryl-tRNA(Sec). ATP + L-Serine + tRNA(Sec) <=> AMP + Diphosphate + L-Seryl-tRNA(Sec) (R08218, EC 6.1.1.11). Catalysed by seryl-tRNA synthetase: Lj1g3v1514800.1, Lj1g3v1514800.2, Lj5g3v1494610.2, Lj5g3v1494610.3.
